Pathway: Phenylalanine, tyrosine and tryptophan biosynthesis - Mucilaginibacter daejeonensis
KEGG pathway mdj00400
Organism: Mucilaginibacter daejeonensis (Prokaryotes > Bacteria > Bacteroidota > Mucilaginibacter)
Derived from the reference map by orthology, which does not show that the pathway is active here.
Class: Metabolism > Amino acid metabolism

Tryptophan biosynthesis, chorismate => tryptophan (module M00023, complete in this genome):
1. Chorismate => Anthranilate. Chorismate + Ammonia <=> Anthranilate + Pyruvate + H2O (R00985, EC 4.1.3.27). Catalysed by anthranilate synthase component I: LLH06_01535; anthranilate synthase component II: LLH06_01540. Alternatively: Chorismate + L-Glutamine <=> Anthranilate + Pyruvate + L-Glutamate (R00986, EC 4.1.3.27). Catalysed by anthranilate synthase component I: LLH06_01535; anthranilate synthase component II: LLH06_01540.
2. Anthranilate <=> N-(5-Phospho-D-ribosyl)anthranilate. N-(5-Phospho-D-ribosyl)anthranilate + Diphosphate <=> Anthranilate + 5-Phospho-alpha-D-ribose 1-diphosphate (R01073, EC 2.4.2.18). Catalysed by anthranilate phosphoribosyltransferase: trpD (LLH06_15110).
3. N-(5-Phospho-D-ribosyl)anthranilate <=> 1-(2-Carboxyphenylamino)-1-deoxy-D-ribulose 5-phosphate (R03509, EC 5.3.1.24). Catalysed by phosphoribosylanthranilate isomerase: LLH06_15105.
4. 1-(2-Carboxyphenylamino)-1-deoxy-D-ribulose 5-phosphate <=> Indoleglycerol phosphate. 1-(2-Carboxyphenylamino)-1-deoxy-D-ribulose 5-phosphate <=> Indoleglycerol phosphate + CO2 + H2O (R03508, EC 4.1.1.48). Catalysed by indole-3-glycerol phosphate synthase: trpC (LLH06_01545).
5. Indoleglycerol phosphate <=> L-Tryptophan. L-Serine + Indoleglycerol phosphate <=> L-Tryptophan + D-Glyceraldehyde 3-phosphate + H2O (R02722, EC 4.2.1.20). Catalysed by tryptophan synthase alpha chain: trpA (LLH06_15090); tryptophan synthase beta chain: trpB (LLH06_15100).

Shikimate pathway, phosphoenolpyruvate + erythrose-4P => chorismate (module M00022, partly present):
1. Phosphoenolpyruvate + D-Erythrose 4-phosphate => 2-Dehydro-3-deoxy-D-arabino-heptonate 7-phosphate. Reaction R01826. No gene is listed for this step.
2. 2-Dehydro-3-deoxy-D-arabino-heptonate 7-phosphate => 3-Dehydroquinate. 2-Dehydro-3-deoxy-D-arabino-heptonate 7-phosphate <=> 3-Dehydroquinate + Orthophosphate (R03083, EC 4.2.3.4). Catalysed by 3-dehydroquinate synthase: aroB (LLH06_11420).
3. 3-Dehydroquinate <=> 3-Dehydroshikimate. 3-Dehydroquinate <=> 3-Dehydroshikimate + H2O (R03084, EC 4.2.1.10). Catalysed by 3-dehydroquinate dehydratase II: aroQ (LLH06_08830).
4. 3-Dehydroshikimate <=> Shikimate. Reaction R02413. No gene is listed for this step.
5. Shikimate => Shikimate 3-phosphate. ATP + Shikimate <=> ADP + Shikimate 3-phosphate (R02412, EC 2.7.1.71). Catalysed by shikimate kinase: LLH06_19590.
6. Shikimate 3-phosphate <=> 5-O-(1-Carboxyvinyl)-3-phosphoshikimate. Phosphoenolpyruvate + Shikimate 3-phosphate <=> Orthophosphate + 5-O-(1-Carboxyvinyl)-3-phosphoshikimate (R03460, EC 2.5.1.19). Catalysed by 3-phosphoshikimate 1-carboxyvinyltransferase: aroA (LLH06_10020).
7. 5-O-(1-Carboxyvinyl)-3-phosphoshikimate => Chorismate. 5-O-(1-Carboxyvinyl)-3-phosphoshikimate <=> Chorismate + Orthophosphate (R01714, EC 4.2.3.5). Catalysed by chorismate synthase: aroC (LLH06_09890).

Phenylalanine biosynthesis, chorismate => phenylpyruvate => phenylalanine (module M00024, partly present):
1. Chorismate <=> Prephenate (R01715, EC 5.4.99.5). Catalysed by chorismate mutase: LLH06_10015.
2. Prephenate => Phenylpyruvate. Prephenate <=> Phenylpyruvate + H2O + CO2 (R01373, EC 4.2.1.51). Catalysed by prephenate dehydratase: LLH06_10010.
3. Phenylpyruvate <=> L-Phenylalanine. L-Phenylalanine + 2-Oxoglutarate <=> Phenylpyruvate + L-Glutamate (R00694, EC 2.6.1.1, 2.6.1.9). Catalysed by aspartate aminotransferase: LLH06_13985, LLH06_01755, LLH06_06905; histidinol-phosphate aminotransferase: hisC (LLH06_11345).

Tyrosine biosynthesis, chorismate => HPP => tyrosine (module M00025, partly present):
1. Chorismate <=> Prephenate. Reaction R01715 (LLH06_10015), as in step 1 of module M00024.
2. Prephenate <=> 3-(4-Hydroxyphenyl)pyruvate. Prephenate + NAD+ <=> 3-(4-Hydroxyphenyl)pyruvate + CO2 + NADH + H+ (R01728, EC 1.3.1.12). Catalysed by prephenate dehydrogenase: LLH06_17425.
3. 3-(4-Hydroxyphenyl)pyruvate <=> L-Tyrosine. L-Tyrosine + 2-Oxoglutarate <=> 3-(4-Hydroxyphenyl)pyruvate + L-Glutamate (R00734, EC 2.6.1.1, 2.6.1.9). Catalysed by aspartate aminotransferase: LLH06_13985, LLH06_01755, LLH06_06905; histidinol-phosphate aminotransferase: hisC.

Further reactions:
- L-Arogenate => L-Phenylalanine. L-Arogenate <=> L-Phenylalanine + H2O + CO2 (R00691, EC 4.2.1.51). Catalysed by prephenate dehydratase: LLH06_10010.
- Shikimate <=> 3-Dehydroshikimate. Shikimate + PQQ <=> 3-Dehydroshikimate + PQQH2 (R02415, EC 1.1.5.8). Catalysed by quinate dehydrogenase (quinone): LLH06_07640.
- Indoleglycerol phosphate <=> Indole. Indoleglycerol phosphate <=> Indole + D-Glyceraldehyde 3-phosphate (R02340, EC 4.2.1.20). Catalysed by tryptophan synthase alpha chain: trpA; tryptophan synthase beta chain: trpB.
- Indole => L-Tryptophan. L-Serine + Indole <=> L-Tryptophan + H2O (R00674, EC 4.2.1.20). Catalysed by tryptophan synthase alpha chain: trpA; tryptophan synthase beta chain: trpB.
- Quinate <=> 3-Dehydroquinate. Quinate + PQQ <=> PQQH2 + 3-Dehydroquinate (R01873, EC 1.1.5.8). Catalysed by quinate dehydrogenase (quinone): LLH06_07640.

Modules complete in this genome:
- Tryptophan biosynthesis, chorismate => tryptophan (M00023)
